Organism: Thauera MZ1T, genome GCF_000021765.1 (Betaproteobacteria); 9 of 10 orthologous groups of one pathway present.

- AcoB, Pyruvate/2-oxoglutarate/acetoin dehydrogenase complex, dehydrogenase (E1) component, beta subunit (COG0022; EC 1.2.4.1): TMZ1T_RS06950 (WP_012585002.1, 323 aa), TMZ1T_RS09750 (WP_004300082.1, 326 aa)
  N(6)-[(R)-lipoyl]-L-lysyl-[protein] + pyruvate + H(+) = N(6)-[(R)-S(8)-acetyldihydrolipoyl]-L-lysyl-[protein] + CO2
- AceF, Pyruvate/2-oxoglutarate dehydrogenase complex, dihydrolipoamide acyltransferase (E2) component (COG0508; EC 2.3.1.12): TMZ1T_RS06955 (WP_012585003.1, 404 aa), TMZ1T_RS09745 (WP_012585284.1, 370 aa), TMZ1T_RS12115 (WP_012585554.1, 396 aa), TMZ1T_RS15355 (WP_012585859.1, 566 aa), TMZ1T_RS15360 (WP_012585860.1, 605 aa)
  N(6)-[(R)-dihydrolipoyl]-L-lysyl-[protein] + acetyl-CoA = N(6)-[(R)-S(8)-acetyldihydrolipoyl]-L-lysyl-[protein] + CoA
- PorA, Pyruvate:ferredoxin oxidoreductase or related 2-oxoacid:ferredoxin oxidoreductase, alpha subunit (COG0674; EC 1.2.7.1): TMZ1T_RS14095 (WP_012585756.1, 572 aa), TMZ1T_RS14140 (WP_012585759.1, 418 aa)
  2 oxidized [2Fe-2S]-[ferredoxin] + pyruvate + CoA = 2 reduced [2Fe-2S]-[ferredoxin] + acetyl-CoA + CO2 + H(+)
- PorB, Pyruvate:ferredoxin oxidoreductase or related 2-oxoacid:ferredoxin oxidoreductase, beta subunit (COG1013; EC 1.2.7.1): TMZ1T_RS14100 (WP_004303021.1, 279 aa), TMZ1T_RS14150 (WP_012585760.1, 451 aa)
  2 oxidized [2Fe-2S]-[ferredoxin] + pyruvate + CoA = 2 reduced [2Fe-2S]-[ferredoxin] + acetyl-CoA + CO2 + H(+)
- PorG, Pyruvate:ferredoxin oxidoreductase or related 2-oxoacid:ferredoxin oxidoreductase, gamma subunit (COG1014; EC 1.2.7.1): TMZ1T_RS05070 (WP_012584803.1, 1198 aa), TMZ1T_RS05365 (WP_012584846.1, 204 aa), TMZ1T_RS14095 (WP_012585756.1, 572 aa), TMZ1T_RS14130 (WP_004303015.1, 190 aa), TMZ1T_RS14810 (WP_012585810.1, 1180 aa)
  2 oxidized [2Fe-2S]-[ferredoxin] + pyruvate + CoA = 2 reduced [2Fe-2S]-[ferredoxin] + acetyl-CoA + CO2 + H(+)
- AcoA, TPP-dependent pyruvate or acetoin dehydrogenase subunit alpha (COG1071; EC 1.2.4.1): TMZ1T_RS06945 (WP_004322103.1, 337 aa), TMZ1T_RS09755 (WP_012585285.1, 367 aa)
  N(6)-[(R)-lipoyl]-L-lysyl-[protein] + pyruvate + H(+) = N(6)-[(R)-S(8)-acetyldihydrolipoyl]-L-lysyl-[protein] + CO2
- PorD, Pyruvate:ferredoxin oxidoreductase or related 2-oxoacid:ferredoxin oxidoreductase, delta subunit (COG1144; EC 1.2.7.1): TMZ1T_RS01870 (WP_004307171.1, 371 aa), TMZ1T_RS14135 (WP_004303014.1, 100 aa)
  2 oxidized [2Fe-2S]-[ferredoxin] + pyruvate + CoA = 2 reduced [2Fe-2S]-[ferredoxin] + acetyl-CoA + CO2 + H(+)
- AceE, Pyruvate dehydrogenase complex, dehydrogenase (E1) component (COG2609; EC 1.2.4.1): TMZ1T_RS15350 (WP_004298194.1, 893 aa)
  N(6)-[(R)-lipoyl]-L-lysyl-[protein] + pyruvate + H(+) = N(6)-[(R)-S(8)-acetyldihydrolipoyl]-L-lysyl-[protein] + CO2
- PDC1, TPP-dependent 2-oxoacid decarboxylase, includes indolepyruvate decarboxylase (COG3961; EC 4.1.1.1): TMZ1T_RS00460 (WP_012584242.1, 542 aa)
  a 2-oxocarboxylate + H(+) = an aldehyde + CO2
Not found in this genome: PflD (COG1882)

Pathway or system: Pyruvate oxidation.
